L-methionine biosynthesis via de novo pathway in Paraburkholderia tuberum

Class: Amino-acid biosynthesis. Proteins placed by automatic annotation (unreviewed entries).

Sub-pathway: L-homoserine from L-aspartate
Step 1 of 3: aspartate kinase (EC 2.7.2.4). Genes: SAMN05445850_0158 (A0A1H0ZQE8)
  L-aspartate + ATP = 4-phospho-L-aspartate + ADP [RHEA:23776]
Step 2 of 3: aspartate-semialdehyde dehydrogenase (EC 1.2.1.11). Genes: asd (SAMN05445850_5361, A0A1H1JPS1)
  L-aspartate 4-semialdehyde + phosphate + NADP(+) = 4-phospho-L-aspartate + NADPH + H(+) [RHEA:24284]

Sub-pathway: L-methionine from L-homocysteine (MetH route)
Step 1 of 1: methionine synthase (EC 2.1.1.13). Genes: SAMN05445850_1852 (A0A1H1E178)
  (6S)-5-methyl-5,6,7,8-tetrahydrofolate + L-homocysteine = (6S)-5,6,7,8-tetrahydrofolate + L-methionine [RHEA:11172]

Sub-pathway: O-succinyl-L-homoserine from L-homoserine
Step 1 of 1: homoserine O-succinyltransferase (EC 2.3.1.46). Genes: metXS (SAMN05445850_1387, A0A1H1CUL2)
  L-homoserine + succinyl-CoA = O-succinyl-L-homoserine + CoA [RHEA:22008]

Not placed at a step:
Other members. Genes: SAMN05445850_3219 (A0A1H1H2S2)
